# Fatty acid biosynthesis - Baumannia cicadellinicola Hc (Homalodisca coagulata)
KEGG pathway bci00061
Organism: Baumannia cicadellinicola Hc (Homalodisca coagulata) (Prokaryotes > Bacteria > other Gammaproteobacteria > Palibaumannia)
Derived from the reference map by orthology, which does not show that the pathway is active here.
Class: Metabolism > Lipid metabolism

Fatty acid biosynthesis, elongation (module M00083, complete in this genome):
1) Acetyl-[acyl-carrier protein] + Malonyl-[acyl-carrier protein] => Acetoacetyl-[acp]. Acetyl-[acyl-carrier protein] + Malonyl-[acyl-carrier protein] <=> Acetoacetyl-[acp] + CO2 + Acyl-carrier protein (R04355, EC 2.3.1.41). Catalysed by 3-oxoacyl-[acyl-carrier-protein] synthase I: fabB (BCI_0362).
2) Acetoacetyl-[acp] <=> (3R)-3-Hydroxybutanoyl-[acyl-carrier protein]. (3R)-3-Hydroxybutanoyl-[acyl-carrier protein] + NADP+ <=> Acetoacetyl-[acp] + NADPH + H+ (R04533, EC 1.1.1.100). Catalysed by 3-oxoacyl-[acyl-carrier protein] reductase: fabG (BCI_0434).
3) (3R)-3-Hydroxybutanoyl-[acyl-carrier protein] <=> But-2-enoyl-[acyl-carrier protein]. (3R)-3-Hydroxybutanoyl-[acyl-carrier protein] <=> But-2-enoyl-[acyl-carrier protein] + H2O (R04428, EC 4.2.1.59). Catalysed by 3-hydroxyacyl-[acyl-carrier protein] dehydratase / trans-2-decenoyl-[acyl-carrier protein] isomerase: fabA (BCI_0410); 3-hydroxyacyl-[acyl-carrier-protein] dehydratase: fabZ (BCI_0537).
4) But-2-enoyl-[acyl-carrier protein] <=> Butyryl-[acp]. Butyryl-[acp] + NAD+ <=> But-2-enoyl-[acyl-carrier protein] + NADH + H+ (R04429, EC 1.3.1.9). Catalysed by enoyl-[acyl-carrier protein] reductase I: fabI (BCI_0296). Alternatively: Butyryl-[acp] + NADP+ <=> But-2-enoyl-[acyl-carrier protein] + NADPH + H+ (R04430, EC 1.3.1.10). Catalysed by enoyl-[acyl-carrier protein] reductase I: fabI.
5) Butyryl-[acp] + Malonyl-[acyl-carrier protein] => 3-Oxohexanoyl-[acp]. Butyryl-[acp] + Malonyl-[acyl-carrier protein] <=> 3-Oxohexanoyl-[acp] + CO2 + Acyl-carrier protein (R04952, EC 2.3.1.41). Catalysed by 3-oxoacyl-[acyl-carrier-protein] synthase I: fabB.
6) 3-Oxohexanoyl-[acp] <=> (3R)-3-Hydroxyhexanoyl-[acyl-carrier protein]. (3R)-3-Hydroxyhexanoyl-[acyl-carrier protein] + NADP+ <=> 3-Oxohexanoyl-[acp] + NADPH + H+ (R04953, EC 1.1.1.100). Catalysed by 3-oxoacyl-[acyl-carrier protein] reductase: fabG.
7) (3R)-3-Hydroxyhexanoyl-[acyl-carrier protein] <=> trans-Hex-2-enoyl-[acp]. (3R)-3-Hydroxyhexanoyl-[acyl-carrier protein] <=> trans-Hex-2-enoyl-[acp] + H2O (R04954, EC 4.2.1.59). Catalysed by 3-hydroxyacyl-[acyl-carrier protein] dehydratase / trans-2-decenoyl-[acyl-carrier protein] isomerase: fabA; 3-hydroxyacyl-[acyl-carrier-protein] dehydratase: fabZ.
8) trans-Hex-2-enoyl-[acp] <=> Hexanoyl-[acp]. Hexanoyl-[acp] + NAD+ <=> trans-Hex-2-enoyl-[acp] + NADH + H+ (R04955, EC 1.3.1.9). Catalysed by enoyl-[acyl-carrier protein] reductase I: fabI. Alternatively: Hexanoyl-[acp] + NADP+ <=> trans-Hex-2-enoyl-[acp] + NADPH + H+ (R04956, EC 1.3.1.10). Catalysed by enoyl-[acyl-carrier protein] reductase I: fabI.
9) Hexanoyl-[acp] + Malonyl-[acyl-carrier protein] => 3-Oxooctanoyl-[acp]. Hexanoyl-[acp] + Malonyl-[acyl-carrier protein] <=> 3-Oxooctanoyl-[acp] + CO2 + Acyl-carrier protein (R04957, EC 2.3.1.41). Catalysed by 3-oxoacyl-[acyl-carrier-protein] synthase I: fabB.
10) 3-Oxooctanoyl-[acp] <=> (3R)-3-Hydroxyoctanoyl-[acyl-carrier protein]. (3R)-3-Hydroxyoctanoyl-[acyl-carrier protein] + NADP+ <=> 3-Oxooctanoyl-[acp] + NADPH + H+ (R04536, EC 1.1.1.100). Catalysed by 3-oxoacyl-[acyl-carrier protein] reductase: fabG.
11) (3R)-3-Hydroxyoctanoyl-[acyl-carrier protein] <=> trans-Oct-2-enoyl-[acp]. (3R)-3-Hydroxyoctanoyl-[acyl-carrier protein] <=> trans-Oct-2-enoyl-[acp] + H2O (R04537, EC 4.2.1.59). Catalysed by 3-hydroxyacyl-[acyl-carrier protein] dehydratase / trans-2-decenoyl-[acyl-carrier protein] isomerase: fabA; 3-hydroxyacyl-[acyl-carrier-protein] dehydratase: fabZ.
12) trans-Oct-2-enoyl-[acp] <=> Octanoyl-[acp]. Octanoyl-[acp] + NAD+ <=> trans-Oct-2-enoyl-[acp] + NADH + H+ (R04958, EC 1.3.1.9). Catalysed by enoyl-[acyl-carrier protein] reductase I: fabI. Alternatively: Octanoyl-[acp] + NADP+ <=> trans-Oct-2-enoyl-[acp] + NADPH + H+ (R04959, EC 1.3.1.10). Catalysed by enoyl-[acyl-carrier protein] reductase I: fabI.
13) Octanoyl-[acp] + Malonyl-[acyl-carrier protein] => 3-Oxodecanoyl-[acp]. Octanoyl-[acp] + Malonyl-[acyl-carrier protein] <=> 3-Oxodecanoyl-[acp] + CO2 + Acyl-carrier protein (R04960, EC 2.3.1.41). Catalysed by 3-oxoacyl-[acyl-carrier-protein] synthase I: fabB.
14) 3-Oxodecanoyl-[acp] <=> (3R)-3-Hydroxydecanoyl-[acyl-carrier protein]. (3R)-3-Hydroxydecanoyl-[acyl-carrier protein] + NADP+ <=> 3-Oxodecanoyl-[acp] + NADPH (R04534, EC 1.1.1.100). Catalysed by 3-oxoacyl-[acyl-carrier protein] reductase: fabG.
15) (3R)-3-Hydroxydecanoyl-[acyl-carrier protein] <=> trans-Dec-2-enoyl-[acp]. (3R)-3-Hydroxydecanoyl-[acyl-carrier protein] <=> trans-Dec-2-enoyl-[acp] + H2O (R04535, EC 4.2.1.59). Catalysed by 3-hydroxyacyl-[acyl-carrier protein] dehydratase / trans-2-decenoyl-[acyl-carrier protein] isomerase: fabA; 3-hydroxyacyl-[acyl-carrier-protein] dehydratase: fabZ.
16) trans-Dec-2-enoyl-[acp] <=> Decanoyl-[acp]. Decanoyl-[acp] + NAD+ <=> trans-Dec-2-enoyl-[acp] + NADH + H+ (R04961, EC 1.3.1.9). Catalysed by enoyl-[acyl-carrier protein] reductase I: fabI. Alternatively: Decanoyl-[acp] + NADP+ <=> trans-Dec-2-enoyl-[acp] + NADPH + H+ (R04962, EC 1.3.1.10). Catalysed by enoyl-[acyl-carrier protein] reductase I: fabI.
17) Decanoyl-[acp] + Malonyl-[acyl-carrier protein] => 3-Oxododecanoyl-[acp]. Decanoyl-[acp] + Malonyl-[acyl-carrier protein] <=> 3-Oxododecanoyl-[acp] + CO2 + Acyl-carrier protein (R04963, EC 2.3.1.41). Catalysed by 3-oxoacyl-[acyl-carrier-protein] synthase I: fabB.
18) 3-Oxododecanoyl-[acp] <=> (3R)-3-Hydroxydodecanoyl-[acyl-carrier protein]. (3R)-3-Hydroxydodecanoyl-[acyl-carrier protein] + NADP+ <=> 3-Oxododecanoyl-[acp] + NADPH + H+ (R04964, EC 1.1.1.100). Catalysed by 3-oxoacyl-[acyl-carrier protein] reductase: fabG.
19) (3R)-3-Hydroxydodecanoyl-[acyl-carrier protein] <=> trans-Dodec-2-enoyl-[acp]. (3R)-3-Hydroxydodecanoyl-[acyl-carrier protein] <=> trans-Dodec-2-enoyl-[acp] + H2O (R04965, EC 4.2.1.59). Catalysed by 3-hydroxyacyl-[acyl-carrier protein] dehydratase / trans-2-decenoyl-[acyl-carrier protein] isomerase: fabA; 3-hydroxyacyl-[acyl-carrier-protein] dehydratase: fabZ.
20) trans-Dodec-2-enoyl-[acp] <=> Dodecanoyl-[acyl-carrier protein]. Dodecanoyl-[acyl-carrier protein] + NAD+ <=> trans-Dodec-2-enoyl-[acp] + NADH + H+ (R04724, EC 1.3.1.9). Catalysed by enoyl-[acyl-carrier protein] reductase I: fabI. Alternatively: Dodecanoyl-[acyl-carrier protein] + NADP+ <=> trans-Dodec-2-enoyl-[acp] + NADPH + H+ (R04725, EC 1.3.1.10). Catalysed by enoyl-[acyl-carrier protein] reductase I: fabI.
21) Dodecanoyl-[acyl-carrier protein] + Malonyl-[acyl-carrier protein] => 3-Oxotetradecanoyl-[acp]. Dodecanoyl-[acyl-carrier protein] + Malonyl-[acyl-carrier protein] <=> 3-Oxotetradecanoyl-[acp] + CO2 + Acyl-carrier protein (R04726, EC 2.3.1.41). Catalysed by 3-oxoacyl-[acyl-carrier-protein] synthase I: fabB.
22) 3-Oxotetradecanoyl-[acp] <=> (3R)-3-Hydroxytetradecanoyl-[acyl-carrier protein]. (3R)-3-Hydroxytetradecanoyl-[acyl-carrier protein] + NADP+ <=> 3-Oxotetradecanoyl-[acp] + NADPH + H+ (R04566, EC 1.1.1.100). Catalysed by 3-oxoacyl-[acyl-carrier protein] reductase: fabG.
23) (3R)-3-Hydroxytetradecanoyl-[acyl-carrier protein] <=> trans-Tetradec-2-enoyl-[acp]. (3R)-3-Hydroxytetradecanoyl-[acyl-carrier protein] <=> trans-Tetradec-2-enoyl-[acp] + H2O (R04568, EC 4.2.1.59). Catalysed by 3-hydroxyacyl-[acyl-carrier protein] dehydratase / trans-2-decenoyl-[acyl-carrier protein] isomerase: fabA; 3-hydroxyacyl-[acyl-carrier-protein] dehydratase: fabZ.
24) trans-Tetradec-2-enoyl-[acp] <=> Tetradecanoyl-[acp]. Tetradecanoyl-[acp] + NAD+ <=> trans-Tetradec-2-enoyl-[acp] + NADH + H+ (R04966, EC 1.3.1.9). Catalysed by enoyl-[acyl-carrier protein] reductase I: fabI. Alternatively: Tetradecanoyl-[acp] + NADP+ <=> trans-Tetradec-2-enoyl-[acp] + NADPH + H+ (R04967, EC 1.3.1.10). Catalysed by enoyl-[acyl-carrier protein] reductase I: fabI.
25) Tetradecanoyl-[acp] + Malonyl-[acyl-carrier protein] => 3-Oxohexadecanoyl-[acp]. Tetradecanoyl-[acp] + Malonyl-[acyl-carrier protein] <=> 3-Oxohexadecanoyl-[acp] + CO2 + Acyl-carrier protein (R04968, EC 2.3.1.41). Catalysed by 3-oxoacyl-[acyl-carrier-protein] synthase I: fabB.
26) 3-Oxohexadecanoyl-[acp] <=> (3R)-3-Hydroxypalmitoyl-[acyl-carrier protein]. (3R)-3-Hydroxypalmitoyl-[acyl-carrier protein] + NADP+ <=> 3-Oxohexadecanoyl-[acp] + NADPH + H+ (R04543, EC 1.1.1.100). Catalysed by 3-oxoacyl-[acyl-carrier protein] reductase: fabG.
27) (3R)-3-Hydroxypalmitoyl-[acyl-carrier protein] <=> trans-Hexadec-2-enoyl-[acp]. (3R)-3-Hydroxypalmitoyl-[acyl-carrier protein] <=> trans-Hexadec-2-enoyl-[acp] + H2O (R04544, EC 4.2.1.59). Catalysed by 3-hydroxyacyl-[acyl-carrier protein] dehydratase / trans-2-decenoyl-[acyl-carrier protein] isomerase: fabA; 3-hydroxyacyl-[acyl-carrier-protein] dehydratase: fabZ.
28) trans-Hexadec-2-enoyl-[acp] <=> Hexadecanoyl-[acp]. Hexadecanoyl-[acp] + NAD+ <=> trans-Hexadec-2-enoyl-[acp] + NADH + H+ (R04969, EC 1.3.1.9). Catalysed by enoyl-[acyl-carrier protein] reductase I: fabI. Alternatively: Hexadecanoyl-[acp] + NADP+ <=> trans-Hexadec-2-enoyl-[acp] + NADPH + H+ (R04970, EC 1.3.1.10). Catalysed by enoyl-[acyl-carrier protein] reductase I: fabI.

Fatty acid biosynthesis, initiation (module M00082, complete in this genome):
1) Acetyl-CoA <=> Malonyl-CoA. ATP + Acetyl-CoA + HCO3- <=> ADP + Orthophosphate + Malonyl-CoA (R00742, EC 6.4.1.2). Catalysed by acetyl-CoA carboxylase, biotin carboxylase subunit: accC (BCI_0052); acetyl-CoA carboxylase carboxyl transferase subunit alpha: accA (BCI_0539); acetyl-CoA carboxylase carboxyl transferase subunit beta: accD (BCI_0365); acetyl-CoA carboxylase biotin carboxyl carrier protein: accB (BCI_0051).
2) Malonyl-CoA => Malonyl-[acyl-carrier protein]. Malonyl-CoA + Acyl-carrier protein <=> CoA + Malonyl-[acyl-carrier protein] (R01626, EC 2.3.1.39). Catalysed by [acyl-carrier-protein] S-malonyltransferase: fabD (BCI_0435).
3) From the substrate of step 1: Acetyl-CoA => Acetyl-[acyl-carrier protein]. Reaction R01624. No gene is listed for this step.
4) Acetyl-[acyl-carrier protein] + Malonyl-[acyl-carrier protein] => Acetoacetyl-[acp]. Reaction R04355 (fabB), as in step 1 of module M00083.
  Alternative to steps 3-4: Acetyl-CoA + Malonyl-[acyl-carrier protein] => Acetoacetyl-[acp]. Acetyl-CoA + Malonyl-[acyl-carrier protein] <=> Acetoacetyl-[acp] + CoA + CO2 (R10707, EC 2.3.1.180). Catalysed by 3-oxoacyl-[acyl-carrier-protein] synthase III: fabH (BCI_0436).

Further reactions:
  Acyl-[acyl-carrier protein] + Malonyl-[acyl-carrier protein] => 3-Oxoacyl-[acyl-carrier protein]. Acyl-[acyl-carrier protein] + Malonyl-[acyl-carrier protein] <=> 3-Oxoacyl-[acyl-carrier protein] + CO2 + Acyl-carrier protein (R02768, EC 2.3.1.41). Catalysed by 3-oxoacyl-[acyl-carrier-protein] synthase I: fabB.
  3-Oxoacyl-[acyl-carrier protein] <=> (3R)-3-Hydroxyacyl-[acyl-carrier protein]. (3R)-3-Hydroxyacyl-[acyl-carrier protein] + NADP+ <=> 3-Oxoacyl-[acyl-carrier protein] + NADPH + H+ (R02767, EC 1.1.1.100). Catalysed by 3-oxoacyl-[acyl-carrier protein] reductase: fabG.
  (3R)-3-Hydroxyacyl-[acyl-carrier protein] <=> trans-2,3-Dehydroacyl-[acyl-carrier protein]. (3R)-3-Hydroxyacyl-[acyl-carrier protein] <=> trans-2,3-Dehydroacyl-[acyl-carrier protein] + H2O (R10208, EC 4.2.1.59). Catalysed by 3-hydroxyacyl-[acyl-carrier protein] dehydratase / trans-2-decenoyl-[acyl-carrier protein] isomerase: fabA; 3-hydroxyacyl-[acyl-carrier-protein] dehydratase: fabZ.
  trans-2,3-Dehydroacyl-[acyl-carrier protein] <=> Acyl-[acyl-carrier protein]. Acyl-[acyl-carrier protein] + NAD+ <=> trans-2,3-Dehydroacyl-[acyl-carrier protein] + NADH + H+ (R01403, EC 1.3.1.9). Catalysed by enoyl-[acyl-carrier protein] reductase I: fabI.
  trans-2,3-Dehydroacyl-[acyl-carrier protein] <=> Acyl-[acyl-carrier protein]. Acyl-[acyl-carrier protein] + NADP+ <=> trans-2,3-Dehydroacyl-[acyl-carrier protein] + NADPH + H+ (R01404, EC 1.3.1.10). Catalysed by enoyl-[acyl-carrier protein] reductase I: fabI.
  Hexadecanoyl-[acp] + Malonyl-[acyl-carrier protein] => 3-Oxostearoyl-[acp]. Hexadecanoyl-[acp] + Malonyl-[acyl-carrier protein] <=> 3-Oxostearoyl-[acp] + Acyl-carrier protein + CO2 (R07762, EC 2.3.1.41). Catalysed by 3-oxoacyl-[acyl-carrier-protein] synthase I: fabB.
  3-Oxostearoyl-[acp] <=> (3R)-3-Hydroxyoctadecanoyl-[acyl-carrier protein]. 3-Oxostearoyl-[acp] + NADPH + H+ <=> (3R)-3-Hydroxyoctadecanoyl-[acyl-carrier protein] + NADP+ (R07763, EC 1.1.1.100). Catalysed by 3-oxoacyl-[acyl-carrier protein] reductase: fabG.
  (3R)-3-Hydroxyoctadecanoyl-[acyl-carrier protein] <=> (2E)-Octadecenoyl-[acp]. (3R)-3-Hydroxyoctadecanoyl-[acyl-carrier protein] <=> (2E)-Octadecenoyl-[acp] + H2O (R07764, EC 2.3.1.-, 4.2.1.-). Catalysed by 3-hydroxyacyl-[acyl-carrier-protein] dehydratase: fabZ.
  (2E)-Octadecenoyl-[acp] <=> Octadecanoyl-[acyl-carrier protein]. (2E)-Octadecenoyl-[acp] + NADH + H+ <=> Octadecanoyl-[acyl-carrier protein] + NAD+ (R07765, EC 1.3.1.9). Catalysed by enoyl-[acyl-carrier protein] reductase I: fabI.
  trans-Dec-2-enoyl-[acp] <=> cis-Dec-3-enoyl-[acp] (R07639, EC 5.3.3.14). Catalysed by 3-hydroxyacyl-[acyl-carrier protein] dehydratase / trans-2-decenoyl-[acyl-carrier protein] isomerase: fabA.

Other genes on the map:
  acpP (BCI_0433): acyl carrier protein [K02078]

Compounds on the reference map, across all species:
Acetyl-CoA; Malonyl-CoA; Palmitoyl-CoA; Acyl-[acyl-carrier protein]; Acyl-carrier protein; Hexadecanoic acid; Malonate; Long-chain fatty acid; 3-Oxoacyl-[acyl-carrier protein]; trans-2,3-Dehydroacyl-[acyl-carrier protein]; (9Z)-Octadecenoic acid; Oleoyl-[acyl-carrier protein]; Malonyl-[acyl-carrier protein]; (3R)-3-Hydroxyacyl-[acyl-carrier protein]; Octadecanoic acid; Decanoic acid; Dodecanoic acid; Long-chain acyl-CoA; Acetyl-[acyl-carrier protein]; Octadecanoyl-[acyl-carrier protein]; cis-Dec-3-enoyl-[acp]; But-2-enoyl-[acyl-carrier protein]; (3R)-3-Hydroxybutanoyl-[acyl-carrier protein]; (3R)-3-Hydroxydecanoyl-[acyl-carrier protein]; (3R)-3-Hydroxyoctanoyl-[acyl-carrier protein]; (3R)-3-Hydroxypalmitoyl-[acyl-carrier protein]; (3R)-3-Hydroxytetradecanoyl-[acyl-carrier protein]; Dodecanoyl-[acyl-carrier protein]; Acetoacetyl-[acp]; Butyryl-[acp]; 3-Oxohexanoyl-[acp]; (3R)-3-Hydroxyhexanoyl-[acyl-carrier protein]; trans-Hex-2-enoyl-[acp]; Hexanoyl-[acp]; 3-Oxooctanoyl-[acp]; trans-Oct-2-enoyl-[acp]; Octanoyl-[acp]; 3-Oxodecanoyl-[acp]; trans-Dec-2-enoyl-[acp]; Decanoyl-[acp]; 3-Oxododecanoyl-[acp]; (3R)-3-Hydroxydodecanoyl-[acyl-carrier protein]; trans-Dodec-2-enoyl-[acp]; 3-Oxotetradecanoyl-[acp]; trans-Tetradec-2-enoyl-[acp]; Tetradecanoyl-[acp]; 3-Oxohexadecanoyl-[acp]; trans-Hexadec-2-enoyl-[acp]; Hexadecanoyl-[acp]; Octanoic acid; Tetradecanoic acid; (9Z)-Hexadecenoic acid; 3-Oxostearoyl-[acp]; (3R)-3-Hydroxyoctadecanoyl-[acyl-carrier protein]; (2E)-Octadecenoyl-[acp]; Hexadecenoyl-[acyl-carrier protein]; Long-chain acyl-[acyl-carrier protein]; n-7 Unsaturated acyl-[acyl-carrier protein]

Modules complete in this genome:
  Fatty acid biosynthesis, initiation (M00082)
  Fatty acid biosynthesis, elongation (M00083)

Related pathways:
  Citrate cycle (TCA cycle); Glycerolipid metabolism; Glycerophospholipid metabolism; Pyruvate metabolism; Lipoic acid metabolism
